Porphyrin Metabolism (SMP0121321, PW122629)

Organism: Pseudomonas aeruginosa
Category: Metabolic
Propagated by homology from PW000936

Reactions:
1. L-Glutamic acid [Periplasmic Space] + Adenosine triphosphate [Cytosol] + Water [Cytosol] => Adenosine diphosphate [Cytosol] + Phosphate [Cytosol] + Hydrogen Ion [Cytosol] + L-Glutamic acid [Cytosol]; catalyst: glutamate / aspartate ABC transporter (metN1) in Inner Membrane
2. Transport: Sodium [Periplasmic Space] + L-Glutamic acid [Periplasmic Space] => Sodium [Cytosol] + L-Glutamic acid [Cytosol]
3. Transport: Hydrogen Ion [Periplasmic Space] + L-Glutamic acid [Periplasmic Space] => Hydrogen Ion [Cytosol] + L-Glutamic acid [Cytosol]; transporter: C4-dicarboxylate transport protein 1 (dctA1)
4. Precorrin 2 + NAD <=> NADH + 2 Hydrogen Ion + Sirohydrochlorin; catalyst: Siroheme synthase (cysG)
5. Fe2+ + Sirohydrochlorin => Siroheme + 2 Hydrogen Ion; catalyst: Siroheme synthase (cysG)
6. 8 L-Glutamic acid + 8 Hydrogen Ion + 8 tRNA(Glu) + 8 Adenosine triphosphate => 8 Adenosine monophosphate + 8 Pyrophosphate + 8 L-Glutamyl-tRNA(Glu)
7. 8 NADPH + 8 L-Glutamyl-tRNA(Glu) => 8 (S)-4-amino-5-oxopentanoate + 8 NADP + 8 tRNA(Glu); catalyst: glutamyl-tRNA reductase (hemA); EC 1.2.1.70
8. 8 (S)-4-amino-5-oxopentanoate => 8 5-Aminolevulinic acid; catalyst: glutamate-1-semialdehyde aminotransferase (hemL); EC 5.4.3.8
9. 8 5-Aminolevulinic acid => 8 Water + 4 Porphobilinogen + 4 Hydrogen Ion; catalyst: porphobilinogen synthase; EC 4.2.1.24
10. Water + 4 Porphobilinogen => 4 Ammonium + Hydroxymethylbilane; catalyst: Porphobilinogen deaminase (hemC); EC 2.5.1.61
11. Hydroxymethylbilane => Uroporphyrinogen I + Water; spontaneous
12. Uroporphyrinogen I + 4 Hydrogen Ion => Coproporphyrinogen I + 4 Carbon dioxide; catalyst: Uroporphyrinogen decarboxylase (hemE)
13. Hydroxymethylbilane => Water + Uroporphyrinogen III; EC 4.2.1.75
14. S-Adenosylmethionine + Uroporphyrinogen III => S-Adenosylhomocysteine + Hydrogen Ion + Precorrin-1; catalyst: Siroheme synthase (cysG); EC 2.1.1.107
15. Precorrin-1 + S-Adenosylmethionine => S-Adenosylhomocysteine + Precorrin-2; catalyst: Siroheme synthase (cysG)
16. NAD + Precorrin-2 => NADH + Hydrogen Ion + Sirohydrochlorin; catalyst: Siroheme synthase (cysG)
17. 4 Hydrogen Ion + Uroporphyrinogen III => 4 Carbon dioxide + Coproporphyrinogen III; catalyst: Uroporphyrinogen decarboxylase (hemE); EC 4.1.1.37
18. Coproporphyrinogen III + S-Adenosylmethionine => Carbon dioxide + Protoporphyrinogen IX + 5'-Deoxyadenosine + L-Methionine
19. 3 Oxygen + Protoporphyrinogen IX => Protoporphyrin IX + 3 Hydrogen peroxide; catalyst: protoporphyrinogen oxidase; EC 1.3.5.3
20. Protoporphyrin IX + Fe2+ => 2 Hydrogen Ion + ferroheme b; catalyst: Ferrochelatase (hemH); EC 4.99.1.1
21. Hydrogen peroxide + ferroheme b => Heme D; catalyst: catalase II; EC 1.11.1.6
22. Water + Farnesyl pyrophosphate + ferroheme b => Pyrophosphate + Heme O; catalyst: Protoheme IX farnesyltransferase 1 (cyoE1); EC 2.5.1.-
23. menaquinone-8 + Protoporphyrinogen IX => Protoporphyrin IX + Menaquinol 6; catalyst: protoporphyrinogen oxidase; EC 1.3.5.3
24. 2 Hydrogen Ion + Oxygen + Coproporphyrinogen III => 2 Water + 2 Carbon dioxide + Protoporphyrinogen IX; catalyst: coproporphyrinogen III oxidase (hemF); EC 1.3.3.3

Linked pathways:
L-Glutamate Metabolism (SMP0000811) via L-Glutamic acid; Sulfur Metabolism (SMP0000939) via Siroheme; Oxidative Phosphorylation (SMP0000936) via ferroheme b, Heme D, Heme O

Proteins:
Methionine import ATP-binding protein MetN 1 (metN1, Q02ME3); C4-dicarboxylate transport protein 1 (dctA1, Q02UV9); Glutamyl-tRNA reductase (hemA, A6VC62); Glutamate-1-semialdehyde 2,1-aminomutase (hemL, Q02SE5); Siroheme synthase (cysG, Q02NA3); Ferrochelatase (hemH, Q02G19); Protoheme IX farnesyltransferase 1 (cyoE1, A6UXP9); Uroporphyrinogen decarboxylase (hemE, A6VDF5); Oxygen-dependent coproporphyrinogen-III oxidase (hemF, A6UX86); Porphobilinogen deaminase (hemC, Q02EA3)

Metabolites:
(S)-4-amino-5-oxopentanoate; 5'-Deoxyadenosine; 5-Aminolevulinic acid; Adenosine diphosphate; Adenosine monophosphate; Adenosine triphosphate; Ammonium; Carbon dioxide; Coproporphyrinogen I; Coproporphyrinogen III; Farnesyl pyrophosphate; Fe2+; Heme D; Heme O; Hydrogen Ion; Hydrogen peroxide; Hydroxymethylbilane; L-Glutamic acid; L-Methionine; Menaquinol 6; NAD; NADH; NADP; NADPH; Oxygen; Phosphate; Porphobilinogen; Precorrin 2; Precorrin-1; Precorrin-2; Protoporphyrin IX; Protoporphyrinogen IX; Pyrophosphate; S-Adenosylhomocysteine; S-Adenosylmethionine; Siroheme; Sirohydrochlorin; Sodium; Uroporphyrinogen I; Uroporphyrinogen III; Water; ferroheme b; menaquinone-8

Summary:
The metabolism of porphyrin begins with with glutamic acid being processed by an ATP-driven glutamyl-tRNA synthetase by interacting with hydrogen ion and tRNA(Glu), resulting in amo, pyrophosphate and L-glutamyl-tRNA(Glu) Glutamic acid. Glutamic acid can be obtained as a result of L-glutamate metabolism pathway, glutamate / aspartate : H+ symporter GltP, glutamate:sodium symporter or a glutamate / aspartate ABC transporter . L-glutamyl-tRNA(Glu) Glutamic acid interacts with a NADPH glutamyl-tRNA reductase resulting in a NADP, a tRNA(Glu) and a (S)-4-amino-5-oxopentanoate. This compound interacts with a glutamate-1-semialdehyde aminotransferase resulting a 5-aminolevulinic acid. This compound interacts with a porphobilinogen synthase resulting in a hydrogen ion, water and porphobilinogen. The latter compound interacts with water resulting in hydroxymethylbilane synthase resulting in ammonium, and hydroxymethylbilane. Hydroxymethylbilane can either be dehydrated to produce uroporphyrinogen I or interact with a uroporphyrinogen III synthase resulting in a water molecule and a uroporphyrinogen III. Uroporphyrinogen I interacts with hydrogen ion through a uroporphyrinogen decarboxylase resulting in a carbon dioxide and a coproporphyrinogen I Uroporphyrinogen III can be metabolized into precorrin by interacting with a S-adenosylmethionine through a siroheme synthase resulting in hydrogen ion, an s-adenosylhomocysteine and a precorrin-1. On the other hand, Uroporphyrinogen III interacts with hydrogen ion through a uroporphyrinogen decarboxylase resulting in a carbon dioxide and a Coproporphyrinogen III. Precorrin-1 reacts with a S-adenosylmethionine through a siroheme synthase resulting in a S-adenosylhomocysteine and a Precorrin-2. The latter compound is processed by a NAD dependent uroporphyrin III C-methyltransferase [multifunctional] resulting in a NADH and a sirohydrochlorin. This compound then interacts with Fe 2+ uroporphyrin III C-methyltransferase [multifunctional] resulting in a hydrogen ion and a siroheme. The siroheme is then processed in sulfur metabolism pathway. Uroporphyrinogen III can be processed in anaerobic or aerobic condition. Anaerobic: Uroporphyrinogen III interacts with an oxygen molecule, a hydrogen ion through a coproporphyrinogen III oxidase resulting in water, carbon dioxide and protoporphyrinogen IX. The latter compound then interacts with an 3 oxygen molecule through a protoporphyrinogen oxidase resulting in 3 hydrogen peroxide and a Protoporphyrin IX Aerobic: Uroporphyrinogen III reacts with S-adenosylmethionine through a coproporphyrinogen III dehydrogenase resulting in carbon dioxide, 5-deoxyadenosine, L-methionine and protoporphyrinogen IX. The latter compound interacts with a meanquinone through a protoporphyrinogen oxidase resulting in protoporphyrin IX. The protoporphyrin IX interacts with Fe 2+ through a ferrochelatase resulting in a hydrogen ion and a ferroheme b. The ferroheme b can either be incorporated into the oxidative phosphorylation as a cofactor of the enzymes involved in that pathway or it can interact with hydrogen peroxide through a catalase HPII resulting in a heme D. Heme D can then be incorporated into the oxidative phosphyrlation pathway as a cofactor of the enzymes involved in that pathway. Ferroheme b can also interact with water and a farnesyl pyrophosphate through a heme O synthase resulting in a release of pyrophosphate and heme O. Heme O is then incorporated into the Oxidative phosphorylation pathway.